FAD biosynthesis in Haloferula luteola

Class: Cofactor biosynthesis. Proteins placed by automatic annotation (unreviewed entries).

Sub-pathway: FAD from FMN
Step 1 of 1: FAD synthase (EC 2.7.7.2); riboflavin kinase (EC 2.7.1.26). Genes: HNR46_002665 (A0A840VF07)
  FMN + ATP + H(+) = FAD + diphosphate [RHEA:17237]
  riboflavin + ATP = FMN + ADP + H(+) [RHEA:14357]
